# Cytoskeleton organisation > microfilament network > actin polymerisation > Arp2/3 actin polymerization initiation complex > component ArpC2

Organism: Spirodela polyrhiza
Source: MapMan bin assignment (PLAZA 5.0)

Genes assigned to this bin (1):
- Spipo8G0046800

Identifier: 20.2.2.1.4
Parent bin: Cytoskeleton organisation > microfilament network > actin polymerisation > Arp2/3 actin polymerization initiation complex
